One subsystem of EMBL GEMs Nitrobacter hamburgensis X14, a genome-scale metabolic model of Nitrobacter hamburgensis X14: 5 reactions and 7 genes.
The model file names no subsystems; reactions are grouped by the subsystem or pathway that their identifiers have in BiGG, VMH, KEGG or MetaCyc, so a group may be only a fragment of its pathway.

- FAD + Glycerol 3-phosphate => Dihydroxyacetone phosphate + FADH2 in the cytosol. Glycerol-3-phosphate dehydrogenase (FAD) (EC 1.1.99.5), encoded by WP_011509634.1.
- Myo-Inositol + NAD+ => H+ + NADH + 2-Inosose in the cytosol. Inositol 2-dehydrogenase (EC 1.1.1.18), encoded by WP_081435056.1.
- Acetoacetate + Succinyl-CoA => Acetoacetyl-CoA + Succinate in the cytosol. 3-oxoacid CoA-transferase (Succinyl-CoA: acetoacetate) (EC 2.8.3.5), encoded by WP_011509766.1 or WP_011509767.1 or WP_041359009.1 or (WP_011509433.1 and WP_011509766.1) or (WP_011509766.1 and WP_011509767.1).
- Menaquinone 8 [cytosol] + Succinate [cytosol] + 2 H+ [periplasm] => Fumarate [cytosol] + 2 H+ [cytosol] + Menaquinol 8 [cytosol]. Fumarate reductase / succinate dehydrogenase (irreversible) (periplasmic, membrane potential dissipating), no gene assigned.
- ATP + Phosphate + Pyruvate => AMP + H+ + Phosphoenolpyruvate + Diphosphate in the cytosol. Pyruvate,phosphate dikinase. (EC 2.7.9.1), encoded by WP_011511876.1.

Subsystem: Central Metabolism